CDP-diacylglycerol biosynthesis in Brachybacterium muris UCD-AY4

Class: Phospholipid metabolism. Proteins placed by automatic annotation (unreviewed entries).

Sub-pathway: CDP-diacylglycerol from sn-glycerol 3-phosphate
Step 3 of 3: phosphatidate cytidylyltransferase (EC 2.7.7.41). Genes: D641_0105465 (A0A022KZW8)
  a 1,2-diacyl-sn-glycero-3-phosphate + CTP + H(+) = a CDP-1,2-diacyl-sn-glycerol + diphosphate [RHEA:16229]
